Malonyl-CoA biosynthesis in Limosilactobacillus rudii

Class: Lipid metabolism. Proteins placed by automatic annotation (unreviewed entries).

Sub-pathway: malonyl-CoA from acetyl-CoA
Step 1 of 1: biotin carboxylase (EC 6.3.4.14). Genes: accC (H5S09_09950, A0A7W3UMF3)
  N(6)-biotinyl-L-lysyl-[protein] + hydrogencarbonate + ATP = N(6)-carboxybiotinyl-L-lysyl-[protein] + ADP + phosphate + H(+) [RHEA:13501]
Step 1 of 1: acetyl-CoA carboxytransferase (EC 2.1.3.15). Genes: accD (H5S09_09955, A0A7W3UME9), H5S09_09960 (A0A7W3UMF5)
  N(6)-carboxybiotinyl-L-lysyl-[protein] + acetyl-CoA = N(6)-biotinyl-L-lysyl-[protein] + malonyl-CoA [RHEA:54728]
